L-lysine biosynthesis via DAP pathway in Bdellovibrio bacteriovorus HD100

Class: Amino-acid biosynthesis. Proteins placed by automatic annotation (unreviewed entries).

Sub-pathway: (S)-tetrahydrodipicolinate from L-aspartate
Step 1 of 4: aspartate kinase (EC 2.7.2.4). Genes: lysC (Bd0528, Q6MQE3), lysC (Bd0134, Q6MRF3)
  L-aspartate + ATP = 4-phospho-L-aspartate + ADP [RHEA:23776]

Sub-pathway: DL-2,6-diaminopimelate from LL-2,6-diaminopimelate
Step 1 of 1: diaminopimelate epimerase (EC 5.1.1.7). Genes: dapF (Bd0045, Q6MRN0)
  (2S,6S)-2,6-diaminopimelate = meso-2,6-diaminopimelate [RHEA:15393]

Sub-pathway: L-lysine from DL-2,6-diaminopimelate
Step 1 of 1: diaminopimelate decarboxylase (EC 4.1.1.20). Genes: lysA (Bd1777, Q6MM66)
  meso-2,6-diaminopimelate + H(+) = L-lysine + CO2 [RHEA:15101]
